Pathway: Quorum sensing - Brevundimonas vancanneytii
KEGG pathway bvy02024
Organism: Brevundimonas vancanneytii (Prokaryotes > Bacteria > Alphaproteobacteria > Brevundimonas)
Projected from a reference pathway through KEGG orthologs, so not all of it need apply to this organism.
Class: Cellular Processes > Cellular community - prokaryotes

## Interactions and regulation (reference wiring, genes placed by orthology)
* qseC activates basR and kdpE by phosphorylation.

## Genes
* hfq (NCTC9239_01625): RNA-binding protein Hfq [K03666]
* trpE (NCTC9239_01864): Anthranilate synthase component 1 [K01657; EC 4.1.3.27]
* trpG (NCTC9239_01865): Anthranilate synthase component II [K01658; EC 4.1.3.27]
* qseC (NCTC9239_01632): Sensor protein qseC [K07645; EC 2.7.13.3]
* basR (NCTC9239_01633): Transcriptional regulatory protein BasR [K07666]
* kdpE (NCTC9239_01493): KDP operon transcriptional regulatory protein KdpE [K07667]
* zur (NCTC9239_02984): Zinc uptake regulation protein [K09823]
* ribD_1 (NCTC9239_01753): Riboflavin biosynthesis protein RibD [K11752; EC 3.5.4.26, 1.1.1.193]
* ribD_2 (NCTC9239_03462): Riboflavin biosynthesis protein RibD [K11752; EC 3.5.4.26, 1.1.1.193]
* NCTC9239_00383: Uncharacterized protein conserved in bacteria [K09936]
* oprM_1 (NCTC9239_02222): Outer membrane protein oprM precursor [K18139]
* oprM_2 (NCTC9239_02551): Outer membrane protein oprM precursor [K18139]
* gsiD (NCTC9239_00943): Glutathione transport system permease protein gsiD [K02035]
* gsiA (NCTC9239_00942): Glutathione import ATP-binding protein GsiA [K02031, K02032]
* yidC (NCTC9239_02871): Oxa1Ec [K03217]
* NCTC9239_01088: preprotein translocase subunit SecE [K03073]
* secG (NCTC9239_01861): Preprotein translocase band 1 subunit [K03075]
* secY (NCTC9239_02096): preprotein translocase subunit SecY [K03076]
* yajC (NCTC9239_01414): preprotein translocase subunit YajC [K03210]
* secA_1 (NCTC9239_02977): preprotein translocase subunit SecA [K03070; EC 7.4.2.8]
* ftsY (NCTC9239_03189): Cell division protein FtsY [K03110]
* secB (NCTC9239_03297): Protein-export protein SecB [K03071]
* ffh (NCTC9239_03131): p48 [K03106; EC 3.6.5.4]
